Organism: Solanum tuberosum
Source: MapMan bin assignment (PLAZA 5.0)

Genes assigned to this bin (3):
- LOC102602627 (probable protein phosphatase 2C 12)
- LOC102584584 (probable protein phosphatase 2C 15)
- LOC102591986 (probable protein phosphatase 2C 5)

MapMan bin: Protein modification > phosphorylation > protein serine/threonine phosphatase superfamily > PPM/PP2C Mn/Mg-dependent phosphatase families > clade H phosphatase
Identifier: 18.4.25.2.8
Parent bin: Protein modification > phosphorylation > protein serine/threonine phosphatase superfamily > PPM/PP2C Mn/Mg-dependent phosphatase families
